Organism: Mus musculus (translated from human by orthology)

Regulation collected from pathway and interaction resources:
Atm (Serine-protein kinase ATM) acts on [this gene product] [SPIKE; PMID 17525332]
Signalling regulators without a cited paper, each acts on [this gene product]: Aurkb [PhosphoSite, iPTMnet]
Foxp3 (Forkhead box protein P3) regulates transcription of [this gene product] [HTRIdb; PMID 20554955]
Phosphorylation at Ser22 by Aurkb [PhosphoSite]

Target: Ddx52
Identifier: Q8K301
Protein name: Probable ATP-dependent RNA helicase DDX52